Phf10
Organism: Mus musculus (translated from human by orthology)
Identifier: K4DI61

Regulation collected from pathway and interaction resources:
- Ar (Androgen receptor) regulates transcription of Phf10 [HTRIdb; PMID 20610535]
- Binding partners, no direction known: Aplp1 [HPRD, SPIKE; PMID 16169070]; Celsr2 [HPRD, SPIKE; PMID 16169070]; L3mbtl2 [HPRD, HuRI, IntAct, SPIKE; PMID 16189514, 25416956, 32296183]; Setdb1 [HPRD, SPIKE; PMID 16169070]; Unc119 [HPRD, SPIKE; PMID 16169070]; Utp14a [HPRD, SPIKE; PMID 16169070]